Wybutosine-tRNA(Phe) biosynthesis in Aspergillus alliaceus

Class: tRNA modification. Proteins placed by automatic annotation (unreviewed entries).

Member: tRNA 4-demethylwyosine synthase (AdoMet-dependent) (EC 4.1.3.44). Genes: ETB97_008843 (A0A5N6FI05)
  N(1)-methylguanosine(37) in tRNA(Phe) + pyruvate + S-adenosyl-L-methionine = 4-demethylwyosine(37) in tRNA(Phe) + 5'-deoxyadenosine + L-methionine + CO2 + H2O [RHEA:36347]
Member: tRNA(Phe) {7-[3-amino-3-(methoxycarbonyl)propyl]wyosine(37)-N}-methoxycarbonyltransferase (EC 2.3.1.231); tRNA(Phe) [7-(3-amino-3-carboxypropyl)wyosine(37)-O]-methyltransferase (EC 2.1.1.290). Genes: PPM2 (ETB97_012461, A0A8H6A328)
  7-[(3S)-(3-amino-3-methoxycarbonyl)propyl]wyosine(37) in tRNA(Phe) + S-adenosyl-L-methionine + CO2 = wybutosine(37) in tRNA(Phe) + S-adenosyl-L-homocysteine + 2 H(+) [RHEA:37119]
  7-[(3S)-3-amino-3-carboxypropyl]wyosine(37) in tRNA(Phe) + S-adenosyl-L-methionine = 7-[(3S)-(3-amino-3-methoxycarbonyl)propyl]wyosine(37) in tRNA(Phe) + S-adenosyl-L-homocysteine [RHEA:36903]
